Organism: Acidiphilium cryptum JF-5. Proteins placed by automatic annotation (unreviewed entries).

Sub-pathway: L-leucine from 3-methyl-2-oxobutanoate
Step 1 of 4: 2-isopropylmalate synthase (EC 2.3.3.13). Genes: leuA (Acry_0534, A5FVX6)
  3-methyl-2-oxobutanoate + acetyl-CoA + H2O = (2S)-2-isopropylmalate + CoA + H(+) [RHEA:21524]
Step 2 of 4: 3-isopropylmalate dehydratase (EC 4.2.1.33). Genes: leuD (Acry_2148, A5G0G5)
  (2R,3S)-3-isopropylmalate = (2S)-2-isopropylmalate [RHEA:32287]
Step 3 of 4: 3-isopropylmalate dehydrogenase (EC 1.1.1.85). Genes: leuB (Acry_2147, A5G0G4)
  (2R,3S)-3-isopropylmalate + NAD(+) = 4-methyl-2-oxopentanoate + CO2 + NADH [RHEA:32271]
Step 4 of 4: branched-chain-amino-acid transaminase (EC 2.6.1.42). Genes: ilvE (Acry_0850, A5FWT7)
  L-isoleucine + 2-oxoglutarate = (S)-3-methyl-2-oxopentanoate + L-glutamate [RHEA:24801]
  L-leucine + 2-oxoglutarate = 4-methyl-2-oxopentanoate + L-glutamate [RHEA:18321]
  L-valine + 2-oxoglutarate = 3-methyl-2-oxobutanoate + L-glutamate [RHEA:24813]

Pathway: L-leucine biosynthesis (amino-acid biosynthesis) in Acidiphilium cryptum JF-5.
